Organism: Mycolicibacterium neworleansense. Proteins placed by automatic annotation (unreviewed entries).

Sub-pathway: succinyl-CoA from 2-oxoglutarate (dehydrogenase route)
Step 1 of 1: dihydrolipoyllysine-residue succinyltransferase (EC 2.3.1.61); oxoglutarate dehydrogenase (succinyl-transferring) (EC 1.2.4.2); 2-hydroxy-3-oxoadipate synthase (EC 2.2.1.5); 2-oxoglutarate decarboxylase (EC 4.1.1.71). Genes: kgd (BN2156_05036, A0A0H5RVG0)
  N(6)-[(R)-dihydrolipoyl]-L-lysyl-[protein] + succinyl-CoA = N(6)-[(R)-S(8)-succinyldihydrolipoyl]-L-lysyl-[protein] + CoA [RHEA:15213]
  N(6)-[(R)-lipoyl]-L-lysyl-[protein] + 2-oxoglutarate + H(+) = N(6)-[(R)-S(8)-succinyldihydrolipoyl]-L-lysyl-[protein] + CO2 [RHEA:12188]
  glyoxylate + 2-oxoglutarate + H(+) = 2-hydroxy-3-oxoadipate + CO2 [RHEA:14341]
  2-oxoglutarate + H(+) = succinate semialdehyde + CO2 [RHEA:10524]

Sub-pathway: succinate from succinyl-CoA (ligase route)
Step 1 of 1: succinate--CoA ligase (ADP-forming) (EC 6.2.1.5); succinate--CoA ligase (GDP-forming) (EC 6.2.1.4). Genes: sucD (BN2156_05470, A0A0H5RXJ8), sucC (BN2156_05471, A0A0H5RYH1)
  succinate + ATP + CoA = succinyl-CoA + ADP + phosphate [RHEA:17661]
  GTP + succinate + CoA = succinyl-CoA + GDP + phosphate [RHEA:22120]

Sub-pathway: fumarate from succinate (eukaryal route)
Step 1 of 1: succinate dehydrogenase (EC 1.3.5.1). Genes: sdhA_1 (BN2156_02645, A0A0H5RQQ0)
  a quinone + succinate = fumarate + a quinol [RHEA:40523]

Sub-pathway: (S)-malate from fumarate
Step 1 of 1: fumarate hydratase (EC 4.2.1.2). Genes: fumC (BN2156_05216, A0A0H5RW28)
  (S)-malate = fumarate + H2O [RHEA:12460]

Sub-pathway: oxaloacetate from (S)-malate (quinone route)
Step 1 of 1: malate dehydrogenase (quinone) (EC 1.1.5.4). Genes: mqo (BN2156_01855, A0A0H5RLX2)
  (S)-malate + a quinone = a quinol + oxaloacetate [RHEA:46012]

Sub-pathway: isocitrate from oxaloacetate
Step 1 of 2: citrate synthase (unknown stereospecificity) (EC 2.3.3.16); citrate (Si)-synthase (EC 2.3.3.1). Genes: BN2156_00249 (A0A0H5RI43), gltA (BN2156_05627, A0A0H5RX70)
  oxaloacetate + acetyl-CoA + H2O = citrate + CoA + H(+) [RHEA:16845]
Step 2 of 2: aconitate hydratase (EC 4.2.1.3); 2-methylisocitrate dehydratase (EC 4.2.1.99). Genes: BN2156_01425 (A0A0H5RKA4)
  citrate = D-threo-isocitrate [RHEA:10336]
  (2S,3R)-3-hydroxybutane-1,2,3-tricarboxylate = 2-methyl-cis-aconitate + H2O [RHEA:17941]

Not placed at a step:
Other members. Genes: BN2156_05631 (A0A0H5SBA5)

Pathway: tricarboxylic acid cycle (carbohydrate metabolism) in Mycolicibacterium neworleansense.
